Path2Models BMID000000141690: Ubiquinone and other terpenoid-quinone biosynthesis
Organism: Photorhabdus luminescens subsp. laumondii (strain TT01)
28 reactions and 19 genes.
The model assigns no subsystems; reactions are grouped by the KEGG pathway of their KEGG reaction, so a group may be only a fragment of its pathway. Arrows are two-way because the pipeline did not curate directions.

- H2O + 1,4-dihydroxy-2-naphthoyl-CoA(4-) <=> H(+) + 4-(2'-carboxyphenyl)-4-oxobutyryl-CoA in the intracellular. 4-(2-carboxyphenyl)-4-oxobutanoyl-CoA dehydratase (cyclizing) (EC 4.1.3.36), encoded by plu3071.
- diphosphate(3-) + AMP + 4-(2'-carboxyphenyl)-4-oxobutyryl-CoA <=> CoA + 2-succinatobenzoate + ATP in the intracellular. O-Succinylbenzoate:CoA ligase (AMP-forming) (EC 6.2.1.26), encoded by plu3069.
- 2-succinatobenzoate + H2O <=> (1R,6R)-2-(3-carboxylatopropanoyl)-6-hydroxycyclohexa-2,4-diene-1-carboxylate in the intracellular. (1R,6R)-6-hydroxy-2-succinylcyclohexa-2,4-diene-1-carboxylate hydrolyase (2-succinylbenzoate-forming) (EC 4.2.1.113), encoded by plu3070.
- (1R,6R)-2-(3-carboxylatopropanoyl)-6-hydroxycyclohexa-2,4-diene-1-carboxylate + pyruvate <=> 2-succinyl-5-enolpyruvyl-6-hydroxy-3-cyclohexene-1-carboxylate in the intracellular. 2-succinyl-6-hydroxy-2,4-cyclohexadiene-1-carboxylate synthase (EC 4.2.99.20), encoded by plu3072.
- H(+) + 2-oxoglutarate + isochorismate(2-) <=> CO(2) + 2-succinyl-5-enolpyruvyl-6-hydroxy-3-cyclohexene-1-carboxylate in the intracellular. 2-succinyl-5-enolpyruvyl-6-hydroxy-3-cyclohexene-1-carboxylate synthase (EC 2.2.1.9), encoded by plu3073.
- H(+) + 4-Hydroxy-3-polyprenylbenzoate <=> CO(2) + 2-Polyprenylphenol in the intracellular. 4-hydroxy-3-polyprenylbenzoate carboxy-lyase (EC 4.1.1.-), encoded by plu3166 or plu4405.
- H2O + NADP(+) + 2-Polyprenyl-6-hydroxyphenol <=> H(+) + dioxygen + 2-Polyprenylphenol + NADPH in the intracellular. 2-polyprenylphenol,NADPH:oxygen oxidoreductase (6-hydroxylating), encoded by plu4411.
- 3-(all-trans-octaprenyl)benzene-1,2-diol + H2O + NADP(+) <=> H(+) + 2-octaprenylphenol + dioxygen + NADPH in the intracellular. R04987 (EC 1.14.13.-), encoded by plu4411.
- H(+) + 4-hydroxy-3-octaprenylbenzoate <=> CO(2) + 2-octaprenylphenol in the intracellular. 3-octaprenyl-4-hydroxybenzoate carboxy-lyase (EC 4.1.1.-), encoded by plu3166 or plu4405.
- 1,4-dihydroxy-2-naphthoate + all-trans-Octaprenyl diphosphate <=> diphosphate(3-) + CO(2) + 2-Demethylmenaquinone in the intracellular. all-trans-polyprenyl diphosphate:1,4-dihydroxy-2-naphthoate polyprenyltransferase (EC 2.5.1.74), encoded by plu4764.
- H(+) + S-adenosyl-L-homocysteine + Menaquinone <=> S-adenosyl-L-methionine + 2-Demethylmenaquinone in the intracellular. S-adenosyl-L-methione:demethylmenaquinone methyltransferase (EC 2.1.1.163), encoded by plu4413.
- H(+) + S-adenosyl-L-homocysteine + 2-Polyprenyl-6-methoxyphenol <=> S-adenosyl-L-methionine + 2-Polyprenyl-6-hydroxyphenol in the intracellular. S-adenosyl-L-methionine:3-polyprenylcatechol 1-O-methyltransferase (EC 2.1.1.222), encoded by plu3051.
- H(+) + 2-methoxy-6-(all-trans-octaprenyl)phenol + S-adenosyl-L-homocysteine <=> S-adenosyl-L-methionine + 3-(all-trans-octaprenyl)benzene-1,2-diol in the intracellular. S-adenosyl-L-methionine:3-(all-trans-octaprenyl)benzene-1,2-diol 2-O-methyltransferase (EC 2.1.1.222, 2.1.1.64), encoded by plu3051.
- S-adenosyl-L-homocysteine + Ubiquinone <=> S-adenosyl-L-methionine + 2-Polyprenyl-3-methyl-5-hydroxy-6-methoxy-1,4-benzoquinone in the intracellular. R08781 (EC 2.1.1.114, 2.1.1.64), encoded by plu3051.
- H2O + NADP(+) + 2-Polyprenyl-3-methyl-5-hydroxy-6-methoxy-1,4-benzoquinone <=> H(+) + dioxygen + NADPH + 2-Polyprenyl-3-methyl-6-methoxy-1,4-benzoquinone in the intracellular. R08775 (EC 1.14.13.-), encoded by plu1313.
- S-adenosyl-L-homocysteine + 2-Polyprenyl-3-methyl-6-methoxy-1,4-benzoquinone <=> S-adenosyl-L-methionine + 2-Polyprenyl-6-methoxy-1,4-benzoquinone in the intracellular. R08774 (EC 2.1.1.201), encoded by plu4413.
- H2O + 2-Polyprenyl-6-methoxy-1,4-benzoquinone <=> dioxygen + 2-Polyprenyl-6-methoxyphenol in the intracellular. R08773 (EC 1.14.13.-), encoded by plu3600.
- 2-methoxy-6-(all-trans-octaprenyl)phenol + dioxygen + NADPH <=> 6-methoxy-2-octaprenyl-1,4-benzoquinone + H2O + NADP(+) in the intracellular. R04989 (EC 1.14.13.-), encoded by plu3600.
- H(+) + S-adenosyl-L-homocysteine + 2-Octaprenyl-3-methyl-6-methoxy-1,4-benzoquinone <=> S-adenosyl-L-methionine + 6-methoxy-2-octaprenyl-1,4-benzoquinone in the intracellular. methyltransferase (EC 2.1.1.163, 2.1.1.201), encoded by plu4413.
- H(+) + S-adenosyl-L-homocysteine + Ubiquinone-8 <=> S-adenosyl-L-methionine + 5-hydroxy-6-methoxy-3-methyl-2-octaprenyl-1,4-benzoquinone in the intracellular. R05614 (EC 2.1.1.64), encoded by plu3051.
- H2O + NADP(+) + 5-hydroxy-6-methoxy-3-methyl-2-octaprenyl-1,4-benzoquinone <=> H(+) + dioxygen + NADPH + 2-Octaprenyl-3-methyl-6-methoxy-1,4-benzoquinone in the intracellular. 2-Octaprenyl-3-methyl-6-methoxy-1,4-benzoquinone ,NADPH2:oxygen oxidoreductase (EC 1.14.13.-), encoded by plu1313.
- H(+) + Phylloquinone + S-adenosyl-L-homocysteine <=> S-adenosyl-L-methionine + demethylphylloquinone in the intracellular. R06859 (EC 2.1.1.163), encoded by plu4413.
- 1,4-dihydroxy-2-naphthoate + Phytyl diphosphate <=> diphosphate(3-) + CO(2) + demethylphylloquinone in the intracellular. R06858 (EC 2.5.1.-), encoded by plu4764.
- H(+) + diphosphate(3-) + 4-Hydroxy-3-polyprenylbenzoate <=> 4-hydroxybenzoate + all-trans-Polyprenyl diphosphate in the intracellular. Polyisopentenylpyrolinate:4-hydroxybenzoate nonaprenyltransferase (EC 2.5.1.-, 2.5.1.39), encoded by plu4377.
- 4-hydroxybenzoate + pyruvate <=> chorismate(2-) in the intracellular. chorismate pyruvate-lyase (4-hydroxybenzoate-forming) (EC 4.1.3.40), encoded by plu4378.
- chorismate(2-) <=> isochorismate(2-) in the intracellular. chorismate hydroxymutase (EC 5.4.4.2, 5.4.99.6), encoded by plu3074.
- 4-hydroxybenzoate + all-trans-Octaprenyl diphosphate <=> diphosphate(3-) + 4-hydroxy-3-octaprenylbenzoate in the intracellular. all-trans-octaprenyl-diphosphate:4-hydroxybenzoate 3-octaprenyltransferase (EC 2.5.1.-, 2.5.1.39), encoded by plu4377.
- 2-oxoglutarate + L-tyrosine zwitterion <=> 3-(4-hydroxyphenyl)pyruvate + L-glutamate in the intracellular. L-tyrosine:2-oxoglutarate aminotransferase (EC 2.6.1.1, 2.6.1.5, 2.6.1.57, 2.6.1.9), encoded by plu1750 or plu1443 or plu4357.